Transport, extracellular in Nitratifractor salsuginis DSM 16511
Subsystem of EMBL GEMs Nitratifractor salsuginis DSM 16511, a genome-scale metabolic model of Nitratifractor salsuginis DSM 16511. It holds 23 reactions and 12 genes.
The model file names no subsystems; reactions are grouped by the subsystem or pathway that their identifiers have in BiGG, VMH, KEGG or MetaCyc, so a group may be only a fragment of its pathway.

1. Acetaldehyde reversible transport (ACALDt)
   Acetaldehyde [extracellular space] <-> Acetaldehyde [cytosol]
   Genes: none (spontaneous)

2. L arganine reversible transport via proton symport (ARGt2r)
   L-Arginine [extracellular space] + H+ [extracellular space] -> L-Arginine [cytosol] + H+ [cytosol]
   Genes: WP_013553927.1

3. ARGtiDF (ARGt5r)
   L-Arginine [extracellular space] <-> L-Arginine [cytosol]
   Genes: WP_013553927.1

4. CO2 transporter via diffusion (CO2t)
   CO2 [extracellular space] <-> CO2 [cytosol]
   Genes: none (spontaneous)

5. Ethanolamine transport via diffusion  extracellular (ETHAt)
   Ethanolamine [extracellular space] <-> Ethanolamine [cytosol]

6. Guanine reversible transport via proton symport (GUAt2r)
   Guanine [extracellular space] + H+ [extracellular space] -> Guanine [cytosol] + H+ [cytosol]
   Genes: WP_013554632.1

7. H2O transport via diffusion (H2Ot)
   H2O [extracellular space] <-> H2O [cytosol]
   Genes: none (spontaneous)

8. H2St
   Hydrogen sulfide [extracellular space] <-> Hydrogen sulfide [cytosol]
   Genes: none (spontaneous)

9. Hypoxanthine reversible transport via proton symport (HXANt2r)
   H+ [extracellular space] + Hypoxanthine [extracellular space] -> H+ [cytosol] + Hypoxanthine [cytosol]
   Genes: WP_013554632.1

10. Potassium reversible transport  via proton symport (Kt2r)
   H+ [extracellular space] + Potassium [extracellular space] -> H+ [cytosol] + Potassium [cytosol]
   Genes: WP_013553004.1 or WP_013553583.1 or WP_013553670.1

11. LYStiDF (LYSt5r)
   L-Lysine [extracellular space] <-> L-Lysine [cytosol]
   Genes: WP_013553927.1

12. Mannose-6-phosphate transport via phosphate antiport (MAN6Pt6_2)
   2 Phosphate [cytosol] + D-Mannose 6-phosphate [extracellular space] -> D-Mannose 6-phosphate [cytosol] + 2 Phosphate [extracellular space]

13. Sodium proton antiporter  HNA is 11 (NAt3_1)
   Sodium [cytosol] + H+ [extracellular space] -> H+ [cytosol] + Sodium [extracellular space]
   Genes: WP_013553169.1 or WP_013553744.1

14. Sodium proton antiporter (H:NA is 1.5) (NAt3_15)
   2 Sodium [cytosol] + 3 H+ [extracellular space] -> 3 H+ [cytosol] + 2 Sodium [extracellular space]
   Genes: WP_013553645.1

15. Ammonia reversible transport (NH4t)
   Ammonium [extracellular space] <-> Ammonium [cytosol]
   Genes: WP_013553973.1 (can also be spontaneous)

16. O2 transport  diffusion (O2t)
   O2 [extracellular space] <-> O2 [cytosol]
   Genes: none (spontaneous)

17. Ornithine transport via diffusion (ORNt)
   Ornithine [extracellular space] <-> Ornithine [cytosol]
   Genes: WP_013553927.1

18. Phosphate reversible transport via symport (PIt2r)
   H+ [extracellular space] + Phosphate [extracellular space] <-> H+ [cytosol] + Phosphate [cytosol]
   Genes: WP_013554992.1

19. Spermidine transport out via proton antiport (SPMDt3)
   Spermidine [cytosol] + H+ [extracellular space] -> H+ [cytosol] + Spermidine [extracellular space]
   Genes: WP_013554879.1

20. Succinate transport via proton symport (SUCCt2r)
   H+ [extracellular space] + Succinate [extracellular space] <-> H+ [cytosol] + Succinate [cytosol]
   Genes: WP_013554576.1

21. Thymidine transport in via sodium symport (THMDt4)
   Sodium [extracellular space] + Thymidine [extracellular space] -> Sodium [cytosol] + Thymidine [cytosol]

22. Uracil transport via facilated diffusion (URAt)
   Uracil [extracellular space] <-> Uracil [cytosol]

23. Xanthosine transport in via proton symport (XTSNt2)
   H+ [extracellular space] + Xanthosine [extracellular space] <-> H+ [cytosol] + Xanthosine [cytosol]

Genes: WP_013553927.1, WP_013554632.1, WP_013553004.1, WP_013553583.1, WP_013553670.1, WP_013553169.1, WP_013553744.1, WP_013553645.1, WP_013553973.1, WP_013554992.1, WP_013554879.1, WP_013554576.1